# Steroid biosynthesis - Spathaspora passalidarum
KEGG pathway spaa00100
Organism: Spathaspora passalidarum (Eukaryotes > Fungi > Ascomycetes > Pichiomycetes)
The steps and any description are KEGG's general ones. This genome's genes are matched to them by orthology.
Class: Metabolism > Lipid metabolism

## Ergocalciferol biosynthesis, FPP => ergosterol/ergocalciferol (module M00102, complete in this genome)
(1) trans,trans-Farnesyl diphosphate => Presqualene diphosphate. 2 trans,trans-Farnesyl diphosphate <=> Diphosphate + Presqualene diphosphate (R00702, EC 2.5.1.21). Catalysed by farnesyl-diphosphate farnesyltransferase: SPAPADRAFT_60279.
(2) Presqualene diphosphate => Squalene. Presqualene diphosphate + NADPH + H+ <=> Diphosphate + Squalene + NADP+ (R02872, EC 2.5.1.21). Catalysed by farnesyl-diphosphate farnesyltransferase: SPAPADRAFT_60279.
(3) Squalene => (S)-2,3-Epoxysqualene. Squalene + Oxygen + [Reduced NADPH---hemoprotein reductase] <=> (S)-2,3-Epoxysqualene + [Oxidized NADPH---hemoprotein reductase] + H2O (R02874, EC 1.14.14.17). Catalysed by squalene monooxygenase: ERG1 (SPAPADRAFT_62808).
(4) (S)-2,3-Epoxysqualene <=> Lanosterol (R03199, EC 5.4.99.7). Catalysed by lanosterol synthase: SPAPADRAFT_55185.
(5) Lanosterol => 4,4-Dimethyl-5alpha-cholesta-8,14,24-trien-3beta-ol. Lanosterol + 3 [Reduced NADPH---hemoprotein reductase] + 3 Oxygen <=> 4,4-Dimethyl-5alpha-cholesta-8,14,24-trien-3beta-ol + Formate + 3 [Oxidized NADPH---hemoprotein reductase] + 4 H2O (R05640, EC 1.14.14.154). Catalysed by sterol 14alpha-demethylase: SPAPADRAFT_61116.
(6) 4,4-Dimethyl-5alpha-cholesta-8,14,24-trien-3beta-ol => 14-Demethyllanosterol. 14-Demethyllanosterol + NADP+ <=> 4,4-Dimethyl-5alpha-cholesta-8,14,24-trien-3beta-ol + NADPH + H+ (R05639, EC 1.3.1.70). Catalysed by Delta14-sterol reductase: SPAPADRAFT_60137.
(7) 14-Demethyllanosterol => 4alpha-Methylzymosterol-4-carboxylate. 14-Demethyllanosterol + 6 Ferrocytochrome b5 + 3 Oxygen + 6 H+ <=> 4alpha-Methylzymosterol-4-carboxylate + 6 Ferricytochrome b5 + 4 H2O (R07509, EC 1.14.18.9). Catalysed by methylsterol monooxygenase: SUR2.2 (SPAPADRAFT_134612), ERG25 (SPAPADRAFT_62633).
(8) 4alpha-Methylzymosterol-4-carboxylate => 3-Keto-4-methylzymosterol. 4alpha-Methylzymosterol-4-carboxylate + NADP+ <=> 3-Keto-4-methylzymosterol + NADPH + H+ + CO2 (R07494, EC 1.1.1.170). Catalysed by sterol-4alpha-carboxylate 3-dehydrogenase (decarboxylating): SPAPADRAFT_58811.
(9) 3-Keto-4-methylzymosterol => 4alpha-Methylzymosterol. 3-Keto-4-methylzymosterol + NADPH + H+ <=> 4alpha-Methylzymosterol + NADP+ (R07495, EC 1.1.1.270). Catalysed by 3-keto steroid reductase: SPAPADRAFT_59939.
(10) 4alpha-Methylzymosterol => 4alpha-Carboxy-5alpha-cholesta-8,24-dien-3beta-ol. 4alpha-Methylzymosterol + 6 Ferrocytochrome b5 + 3 Oxygen + 6 H+ <=> 4alpha-Carboxy-5alpha-cholesta-8,24-dien-3beta-ol + 6 Ferricytochrome b5 + 4 H2O (R12403, EC 1.14.18.9). Catalysed by methylsterol monooxygenase: SUR2.2, ERG25.
(11) 4alpha-Carboxy-5alpha-cholesta-8,24-dien-3beta-ol => Zymosterone. 4alpha-Carboxy-5alpha-cholesta-8,24-dien-3beta-ol + NADP+ <=> Zymosterone + NADPH + H+ + CO2 (R12404, EC 1.1.1.170). Catalysed by sterol-4alpha-carboxylate 3-dehydrogenase (decarboxylating): SPAPADRAFT_58811.
(12) Zymosterone => Zymosterol. Zymosterone + NADPH + H+ <=> Zymosterol + NADP+ (R12405, EC 1.1.1.270). Catalysed by 3-keto steroid reductase: SPAPADRAFT_59939.
(13) Zymosterol => Fecosterol. S-Adenosyl-L-methionine + Zymosterol <=> S-Adenosyl-L-homocysteine + Fecosterol (R04427, EC 2.1.1.41). Catalysed by sterol 24-C-methyltransferase: SPAPADRAFT_62031.
(14) Fecosterol <=> Episterol (R07497). Catalysed by C-8 sterol isomerase: SPAPADRAFT_57811.
(15) Episterol => 5-Dehydroepisterol. Episterol + 2 Ferrocytochrome b5 + Oxygen + 2 H+ <=> 5-Dehydroepisterol + 2 Ferricytochrome b5 + 2 H2O (R07491, EC 1.14.19.20). Catalysed by Delta7-sterol 5-desaturase: ERG3 (SPAPADRAFT_48108).
(16) 5-Dehydroepisterol => Ergosta-5,7,22,24(28)-tetraen-3beta-ol. 5-Dehydroepisterol + NADPH + H+ + Oxygen <=> Ergosta-5,7,22,24(28)-tetraen-3beta-ol + NADP+ + 2 H2O (R07506, EC 1.14.19.41). Catalysed by sterol 22-desaturase: ERG5 (SPAPADRAFT_63544).
(17) Ergosta-5,7,22,24(28)-tetraen-3beta-ol => Ergosterol. Ergosterol + NADP+ <=> Ergosta-5,7,22,24(28)-tetraen-3beta-ol + NADPH + H+ (R05641, EC 1.3.1.71). Catalysed by Delta24(24(1))-sterol reductase: SPAPADRAFT_61883.
(18) Ergosterol => Vitamin D2. Ergosterol + hn <=> Vitamin D2 (R03677). Non-enzymatic.

## Further reactions
* Cycloartenol => 24-Methylidenecycloartanol. Cycloartenol + S-Adenosyl-L-methionine <=> 24-Methylidenecycloartanol + S-Adenosyl-L-homocysteine (R07481, EC 2.1.1.41). Catalysed by sterol 24-C-methyltransferase: SPAPADRAFT_62031.
* Obtusifoliol => 4alpha-Methyl-5alpha-ergosta-8,14,24(28)-trien-3beta-ol. Obtusifoliol + 3 [Reduced NADPH---hemoprotein reductase] + 3 Oxygen <=> 4alpha-Methyl-5alpha-ergosta-8,14,24(28)-trien-3beta-ol + Formate + 3 [Oxidized NADPH---hemoprotein reductase] + 4 H2O (R05731, EC 1.14.14.154). Catalysed by sterol 14alpha-demethylase: SPAPADRAFT_61116.
* 4alpha-Methyl-5alpha-ergosta-8,14,24(28)-trien-3beta-ol => 4alpha-Methylfecosterol. 4alpha-Methyl-5alpha-ergosta-8,14,24(28)-trien-3beta-ol + NADPH + H+ <=> 4alpha-Methylfecosterol + NADP+ (R07483, EC 1.3.1.70). Catalysed by Delta14-sterol reductase: SPAPADRAFT_60137.
* Delta7-Avenasterol => 5-Dehydroavenasterol. Delta7-Avenasterol + 2 Ferrocytochrome b5 + Oxygen + 2 H+ <=> 5-Dehydroavenasterol + 2 Ferricytochrome b5 + 2 H2O (R07486, EC 1.14.19.20). Catalysed by Delta7-sterol 5-desaturase: ERG3.
* Lathosterol => 7-Dehydrocholesterol. Lathosterol + 2 Ferrocytochrome b5 + Oxygen + 2 H+ <=> 7-Dehydrocholesterol + 2 Ferricytochrome b5 + 2 H2O (R07215, EC 1.14.19.20). Catalysed by Delta7-sterol 5-desaturase: ERG3.
* Episterol => 5,7,24(28)-Ergostatrienol. Episterol + 2 Ferrocytochrome b5 + Oxygen + 2 H+ <=> 5,7,24(28)-Ergostatrienol + 2 Ferricytochrome b5 + 2 H2O (R07505). Catalysed by Delta7-sterol 5-desaturase: ERG3.
* Lanosterol => 4,4-Dimethyl-5alpha-cholesta-8,14,24-trien-3beta-ol. Lanosterol + 6 Reduced ferredoxin + 6 H+ + 3 Oxygen <=> 4,4-Dimethyl-5alpha-cholesta-8,14,24-trien-3beta-ol + Formate + 6 Oxidized ferredoxin + 4 H2O (R12323, EC 1.14.15.36). Catalysed by sterol 14alpha-demethylase: SPAPADRAFT_61116.
* Cholesterol <=> Cholesterol ester. Acyl-CoA + Cholesterol <=> CoA + Cholesterol ester (R01461, EC 2.3.1.26). Catalysed by sterol O-acyltransferase: SPAPADRAFT_54917.
* Cholesterol ester => Cholesterol. Cholesterol ester + H2O <=> Cholesterol + Fatty acid (R01462, EC 3.1.1.13). Catalysed by lysosomal acid lipase/cholesteryl ester hydrolase: SPAPADRAFT_138466, SPAPADRAFT_60320, SPAPADRAFT_60962; TAG lipase / steryl ester hydrolase / phospholipase A2 / LPA acyltransferase: SPAPADRAFT_51244.

## Compounds on the reference map, across all species
Cholesterol; trans,trans-Farnesyl diphosphate; Squalene; (S)-2,3-Epoxysqualene; 7-Dehydrocholesterol; Lathosterol; Calcidiol; Calcitriol; Ergosterol; Lanosterol; beta-Sitosterol; Campesterol; Desmosterol; Cycloartenol; Obtusifoliol; Cycloeucalenol; Cholesterol ester; Presqualene diphosphate; 5alpha-Cholest-8-en-3beta-ol; Fecosterol; 4alpha-Methylzymosterol; 7-Dehydrodesmosterol; 14-Demethyllanosterol; 24,25-Dihydrolanosterol; Zymosterol; 5alpha-Cholesta-7,24-dien-3beta-ol; Ergosta-5,7,22,24(28)-tetraen-3beta-ol; Vitamin D2; Stigmasterol; Vitamin D3; Secalciferol; Brassicasterol; Isofucosterol; 24-Methylidenecycloartanol; 4,4-Dimethyl-5alpha-cholesta-8,14,24-trien-3beta-ol; 4alpha-Methyl-5alpha-ergosta-8,14,24(28)-trien-3beta-ol; 24-Methylenelophenol; 24-Ethylidenelophenol; 4alpha-Methylfecosterol; Episterol; 5-Dehydroepisterol; 24-Methylenecholesterol; Delta7-Avenasterol; 5-Dehydroavenasterol; 4alpha-Methylzymosterol-4-carboxylate; 3-Keto-4-methylzymosterol; 4,4-Dimethyl-5alpha-cholesta-8-en-3beta-ol; Calcitetrol; 24-epi-Campesterol; 4alpha-Carboxy-5alpha-cholesta-8,24-dien-3beta-ol; 3beta-Hydroxy-4beta,14alpha-dimethyl-9beta,19-cyclo-5alpha-ergost-24(24(1))-en-4alpha-carboxylate; 3beta-Hydroxyergosta-7,24(24(1))-dien-4alpha-carboxylate; 4alpha-Carboxy-stigmasta-7,24(24(1))-dien-3beta-ol; Cycloeucalenone; Episterone; Avenastenone; Zymosterone

## Modules complete in this genome
* Ergocalciferol biosynthesis, FPP => ergosterol/ergocalciferol (M00102)

## Related pathways
* Terpenoid backbone biosynthesis
